MapMan bin: External stimuli response > pathogen > pattern-triggered immunity (PTI) network > bacterial elicitor response > FLS2-BAK1 flagellin receptor complex > flagellin receptor protein kinase component (FLS2)
Species: Chenopodium quinoa
Database: MapMan bin assignment (MapMan store resource 546)
Identifier: 26.9.1.1.1.1
Parent bin: External stimuli response > pathogen > pattern-triggered immunity (PTI) network > bacterial elicitor response > FLS2-BAK1 flagellin receptor complex

Genes assigned to this bin (3):
- aur62027590-ra
- aur62030251-ra
- aur62030252-ra
